Lysine metabolism in Flavobacterium branchiophilum FL 15
Subsystem of EMBL GEMs Flavobacterium branchiophilum FL 15, a genome-scale metabolic model of Flavobacterium branchiophilum FL 15. It holds 6 reactions and 6 genes.
The model file names no subsystems; reactions are grouped by the subsystem or pathway that their identifiers have in BiGG, VMH, KEGG or MetaCyc, so a group may be only a fragment of its pathway.

- L-Lysine + O2 => CO2 + H+ + H2O + 5-Aminopentanamide in the cytosol. Lysine oxygenase (EC 1.13.12.2), encoded by WP_014083431.1.
- H2O + 5-Aminopentanamide => 5-Aminopentanoate + Ammonia in the cytosol. APENTAMAH (EC 3.5.1.30), encoded by WP_014085436.1.
- 2-Oxoglutarate + 5-Aminopentanoate <=> L-Glutamate + 5-Oxopentanoate in the cytosol. 5-aminopentanoate:2-oxoglutarate aminotransferase (EC 2.6.1.48), no gene assigned.
- H2O + NAD+ + 5-Oxopentanoate => 2 H+ + NADH + Glutarate in the cytosol. Glutarate-semialdehyde:NAD+ oxidoreductase (EC 1.2.1.20), encoded by WP_014083226.1 or WP_014083627.1.
- ATP + CoA + Glutarate => ADP + Phosphate + Glutaryl-CoA in the cytosol. Glutaryl-CoA synthetase (EC 6.2.1.6), encoded by WP_014084572.1.
- FAD + H+ + Glutaryl-CoA => Crotonoyl-CoA + CO2 + FADH2 in the cytosol. Glutaryl-CoA dehydrogenase (citosol) (EC 1.3.99.7), encoded by WP_014082962.1.

Genes: WP_014085436.1, WP_014084572.1, WP_014082962.1, WP_014083431.1, WP_014083226.1, WP_014083627.1